Membrane Metabolism in Luteipulveratus mongoliensis MN07 A0370
Subsystem of EMBL GEMs Luteipulveratus mongoliensis MN07 A0370, a genome-scale metabolic model of Luteipulveratus mongoliensis MN07 A0370. It holds 9 reactions and 1 gene.
The model file names no subsystems; reactions are grouped by the subsystem or pathway that their identifiers have in BiGG, VMH, KEGG or MetaCyc, so a group may be only a fragment of its pathway.

1. FASm220
   3 H+ + (S)-Methylmalonyl-CoA + 2 NADPH + Arachidic acid -> CO2 + CoA + H2O + 2 NADP+ + Methyl behenic acid  (cytosol)
   Genes: WP_052593054.1

2. FASm240
   3 H+ + (S)-Methylmalonyl-CoA + 2 NADPH + Methyl behenic acid -> CO2 + CoA + H2O + 2 NADP+ + Dimethyl lignoceric acid  (cytosol)
   Genes: WP_052593054.1

3. FASm260
   3 H+ + (S)-Methylmalonyl-CoA + 2 NADPH + Dimethyl lignoceric acid -> CO2 + CoA + H2O + 2 NADP+ + Tri-methyl hexacosanoate  (cytosol)
   Genes: WP_052593054.1

4. FASm280
   3 H+ + (S)-Methylmalonyl-CoA + 2 NADPH + Tri-methyl hexacosanoate -> CO2 + CoA + H2O + 2 NADP+ + Tetra-methyl octacosanoate  (cytosol)
   Genes: WP_052593054.1

5. PDIMAS
   2 H+ + 2 Tetra-methyl octacosanoate + Phthiocerol A -> 2 H2O + Phthiocerol dimycocerosate A (Mtb)  (cytosol)

6. PREPTHS
   14 H+ + 2 Malonyl-CoA + 2 (S)-Methylmalonyl-CoA + 10 NADPH + Eicosanoyl-ACP (n-C20:0) -> 2 CO2 + 4 CoA + 5 H2O + 10 NADP+ + Phthiocerol precursor bound ACP  (cytosol)

7. PREPHACPH
   H2O + Phthiocerol precursor bound ACP -> Acyl carrier protein + H+ + Phthiocerol precursor  (cytosol)

8. PHTHDLS
   H+ + Phthiocerol precursor -> CO2 + Phthiodolone  (cytosol)

9. PHTHS
   S-Adenosyl-L-methionine + NADPH + Phthiodolone -> S-Adenosyl-L-homocysteine + NADP+ + Phthiocerol A  (cytosol)